KDO(2)-lipid A biosynthesis in Pseudideonella sakaiensis

Class: Glycolipid biosynthesis. Proteins placed by automatic annotation (unreviewed entries).

Other members. Genes: acpP (ISF6_0028, A0A0K8NT66)
